EMBL GEMs Tessaracoccus oleiagri CGMCC 1 9159: genome-scale metabolic model of Tessaracoccus oleiagri CGMCC 1 9159
Built automatically with CarveMe from the RefSeq genome (Machado et al. 2018, PMID 30192979).

The model has 1396 reactions, 1022 metabolites and 711 genes. Metabolites by compartment: cytosol 743, extracellular space 148, periplasm 131.
The model file names no subsystems; reactions are grouped by the subsystem or pathway that their identifiers have in BiGG, VMH, KEGG or MetaCyc, so a group may be only a fragment of its pathway.

Subsystems (reactions, genes):
- Exchange and demand reactions: 147, 0
- Cell Envelope Biosynthesis: 103, 36
- Cofactor and Prosthetic Group Biosynthesis: 103, 91
- Nucleotide Salvage Pathway: 98, 51
- Alternate Carbon Metabolism: 97, 89
- Transport, Inner Membrane: 85, 46
- Transport: 71, 60
- Transport, Outer Membrane Porin: 50, 1
- Glycerophospholipid metabolism: 48, 10
- Inorganic Ion Transport and Metabolism: 35, 13
- Transport, extracellular: 33, 16
- Membrane Lipid Metabolism: 32, 11
- Arginine and proline metabolism: 28, 20
- Glycolysis / Gluconeogenesis: 25, 36
- Purine and Pyrimidine Biosynthesis: 24, 27
- Tyrosine, Tryptophan, and Phenylalanine Metabolism: 21, 21
- Methionine Metabolism: 18, 16
- Reactions with no subsystem: 17, 7
- Oxidative Phosphorylation: 16, 31
- Valine, leucine, and isoleucine metabolism: 15, 13
- Histidine metabolism: 14, 15
- Threonine and Lysine Metabolism: 13, 15
- Folate Metabolism: 13, 11
- Transport, Outer Membrane: 12, 1
- Pentose phosphate pathway: 12, 15
- Glycine and Serine Metabolism: 11, 12
- Murein Recycling: 10, 9
- Carbohydrates and related molecules: 9, 4
- Membrane Metabolism: 9, 1
- Citric Acid Cycle: 8, 12
- Cysteine Metabolism: 8, 12
- 4 hydroxyphenylacetate catabolism: 7, 4
- Pyruvate metabolism: 7, 7
- Fatty Acid Metabolism: 7, 2
- PHAs Metabolism: 6, 1
- Galactose metabolism: 6, 4
- Nitrogen metabolism: 6, 4
- Central Metabolism: 6, 10
- Anaplerotic Reactions: 6, 7
- Nucleotides and nucleic acids: 5, 1
- Aromatic Compounds Degradation, B Ketoadipate pathway: 5, 1
- Vitamins and Cofactor Biosynthesis: 5, 4
- Alanine and Aspartate Metabolism: 5, 6
- Starch and sucrose metabolism: 5, 6
- Amino acids and related molecules: 5, 3
- Murein Biosynthesis: 4, 3
- TCA cycle: 4, 8
- Redox Metabolism: 4, 6
- Polyprenyl Metabolism: 4, 1
- Glutamate metabolism: 4, 5
- Glycine, serine, alanine, and threonine metabolism: 4, 4
- Fatty Acid Degradation: 3, 3
- Butanoate metabolism: 3, 2
- Nucleotide Metabolism: 3, 3
- Amino Acid Metabolism: 3, 4
- Purine metabolism: 3, 2
- Methylglyoxal Metabolism: 3, 6
- Fatty acid activation: 3, 4
- Glyoxylate and dicarboxylate metabolism: 3, 4
- Fructose and mannose metabolism: 3, 2
- Mannan Metabolism: 3, 1
- Lipids: 2, 1
- Nucleotides: 2, 3
- Glycerolipid metabolism: 2, 3
- Aromatic Compounds Degradation, Toluene Pathway: 2, 1
- Membrane bioenergetics: 2, 1
- Secondary transporters: 2, 2
- Folate biosynthesis: 2, 2
- Riboflavin metabolism: 2, 3
- Fatty acid synthesis: 2, 0
- Respiratory chain: 2, 3
- Glucan Metabolism: 2, 2
- Glyoxylate Metabolism: 2, 2
- Sugar Metabolism: 2, 1
- Energy Metabolism: 2, 1
- NAD Metabolism: 2, 2
- Biomass and maintenance functions: 2, 3
- Sulfur metabolism: 2, 0
- Gluconeogenesis: 2, 3
- Respiration: 2, 2
- Pentose and glucuronate interconversions: 2, 1
- Cofactor Metabolism: 2, 2
- Xylan Metabolism: 2, 2
- Benzoate degradation: 1, 1
- Aminosugars metabolism: 1, 1
- Carbohydrate Metabolism: 1, 0
- Propanoate metabolism: 1, 1
- IMP Biosynthesis: 1, 3
- Ubiquinone Biosynthesis: 1, 1
- Alternate Carbon and Nitrogen source, Amines and Polyamines Metabolism: 1, 1
- Pyrimidine metabolism: 1, 1
- UTP/CTP de novo Synthesis: 1, 1
- Glycine, serine and threonine metabolism: 1, 1
- One carbon pool by folate: 1, 0
- Calvin cycle/Pentose phosphate pathway: 1, 0
- Tyrosine metabolism: 1, 2
- Channel-type facilitator: 1, 4
- Laminarine Metabolism: 1, 2
- Inositol phosphate metabolism: 1, 1
- 1 2 Propanediol Catabolism: 1, 1
- Inositol Metabolism: 1, 1
- Nicotinate and nicotinamide metabolism: 1, 1
- CoA Biosynthesis: 1, 1
- Vitamin B6 metabolism: 1, 1
- Pyridoxine Metabolism: 1, 1
- Alternate Carbon source: 1, 0
- PEP-dependent transporter: 1, 0
- Alanine, aspartate and glutamate metabolism: 1, 1
- Oxidoreduction of electron transfer metabolites: 1, 1
- SUCC transport: 1, 1
- Phosphate and sulfur: 1, 0
- Sulfur Cysteine and methionine metabolism: 1, 0
- Lipopolysaccharide biosynthesis: 1, 1
- Cofactor and Prosthetic Group Metabolism: 1, 4
- Tryptophan metabolism: 1, 2

Biomass reaction Biomass reaction: 0.000215957 10-Formyltetrahydrofolate + 0.497466 L-Alanine + 0.000215957 S-Adenosyl-L-methionine + 0.286451 L-Arginine + 0.233442 L-Asparagine + 0.233442 L-Aspartate + 52.4155 ATP + 0.00504062 Calcium + 0.00504062 Chloride + 0.000557809 Coenzyme A + 9.68419e-05 Co2+ + 0.129292 CTP + 0.000686609 Cu2+ + 0.0886878 L-Cysteine + 0.0253397 DATP + 0.0261638 DCTP + 0.0261638 DGTP + 0.0253397 DTTP + 0.000215957 Flavin adenine dinucleotide oxidized + 0.00650293 Fe2+ + 0.00756142 Fe3+ + 0.254849 L-Glutamine + 0.254849 L-Glutamate + 0.59329 Glycine + 0.208303 GTP + 47.0666 H2O + 0.0917461 L-Histidine + 0.281354 L-Isoleucine + 0.189029 Potassium + 0.436303 L-Leucine + 0.332324 L-Lysine + 0.148832 L-Methionine + 0.00840103 Magnesium + 0.000215957 5,10-Methylenetetrahydrofolate + 0.000669178 Mn2+ + 9.68419e-05 Menaquinol 8 + 0.00177318 Nicotinamide adenine dinucleotide + 0.000432883 Nicotinamide adenine dinucleotide phosphate + 0.179414 L-Phenylalanine + 0.214074 L-Proline + 0.000215957 Pyridoxal 5'-phosphate + 0.000215957 Riboflavin + 0.208977 L-Serine + 0.004201 Sulfate + 0.000215957 5,6,7,8-Tetrahydrofolate + 0.000215957 Thiamine diphosphate + 0.245675 L-Threonine + 0.0550478 L-Tryptophan + 0.133541 L-Tyrosine + 0.0968419 Undecaprenyl-diphospho-N-acetylmuramoyl-(N-acetylglucosamine)-L-ala-D-glu-meso-2,6-diaminopimeloyl-D-ala-D-ala + 0.139553 UTP + 0.409798 L-Valine + 0.000330231 Zinc => 52.2462 ADP + 52.2462 H+ + 52.242 Phosphate + 0.749462 Diphosphate